Chlorocyclohexane and chlorobenzene degradation - Bacillus wiedmannii
KEGG pathway bwd00361
Organism: Bacillus wiedmannii (Prokaryotes > Bacteria > Bacilli > Bacillus)
Projected from a reference pathway through KEGG orthologs, so not all of it need apply to this organism.
Class: Metabolism > Xenobiotics biodegradation and metabolism

## Reactions
- Chloroacetic acid => Glycolate. Chloroacetic acid + H2O <=> Glycolate + Hydrochloric acid (R05287, EC 3.8.1.2). Catalysed by 2-haloacid dehalogenase: CT694_17710, CT694_29050.
- 4-Chlorocatechol => 5-Chloro-2-hydroxymuconic semialdehyde. 4-Chlorocatechol + Oxygen <=> 5-Chloro-2-hydroxymuconic semialdehyde (R05406, EC 1.13.11.2). Catalysed by catechol 2,3-dioxygenase: CT694_18785, CT694_23420.
